Atrazine degradation in Rhodococcus opacus (strain B4)
Subsystem of Path2Models BMID000000141993, a genome-scale metabolic model of Rhodococcus opacus (strain B4). It holds 7 reactions and 11 genes.
The model assigns no subsystems; reactions are grouped by the KEGG pathway of their KEGG reaction, so a group may be only a fragment of its pathway. Arrows are two-way because the pipeline did not curate directions.

reaction | equation | compartment | EC | gene rule | PMID
Urea amidohydrolase | 2 H(+) + urea + H2O ⇌ CO(2) + 2 NH4(+) | intracellular | 3.5.1.5 | ROP_57380 or ROP_57390 or ROP_57400 or MetaCyc_GH0Q_5782_MONOMER or MetaCyc_GH0Q_5783_MONOMER or MetaCyc_GH0Q_5784_MONOMER | -
urea-1-carboxylate amidohydrolase | 3 H(+) + urea-1-carboxylate + H2O ⇌ 2 CO(2) + 2 NH4(+) | intracellular | 3.5.1.54 | ROP_18540 or MetaCyc_GH0Q_1878_MONOMER | -
4-(ethylamino)-2-hydroxy-6-(isopropylamino)-1,3,5-triazine ethylaminohydrolase | H2O + 4-amino-6-chloro-1,3,5-triazin-2-ol ⇌ 2 H(+) + ammelide + Cl(-) | intracellular | 3.5.99.3 | ROP_44280 | -
Atrazine chlorohydrolase | H2O + atrazine ⇌ H(+) + 4-ethylamino-6-isopropylamino-1,3,5-triazin-2-ol + Cl(-) | intracellular | 3.8.1.8 | MetaCyc_GH0Q_4466_MONOMER | -
4-(Ethylamino)-2-hydroxy-6-(isopropylamino)-1,3,5-triazine ethylaminohydrolase | H(+) + 4-ethylamino-6-isopropylamino-1,3,5-triazin-2-ol + H2O ⇌ N-isopropylammelide + ethylamine | intracellular | 3.5.99.3 | ROP_44280 or MetaCyc_GH0Q_4466_MONOMER | -
N-Isopropylammelide isopropylaminohydrolase | H(+) + N-isopropylammelide + H2O ⇌ cyanuric acid + isopropylaminium | intracellular | 3.5.99.4 | - | -
Cyanuric acid amidohydrolase | H(+) + biuret + bicarbonate ⇌ cyanuric acid + 2 H2O | intracellular | 3.5.2.15 | ROP_27990 | -